One subsystem of EMBL GEMs Euryhalocaulis caribicus JL2009, a genome-scale metabolic model of Euryhalocaulis caribicus JL2009: 6 reactions and 6 genes.
The model file names no subsystems; reactions are grouped by the subsystem or pathway that their identifiers have in BiGG, VMH, KEGG or MetaCyc, so a group may be only a fragment of its pathway.

reaction | equation | compartment | EC | gene rule | PMID
2 Methylprop 2 enoyl CoA  2 Methylbut 2 enoyl CoA | H2O + Trans-2-Methylbut-2-enoyl-CoA <-> (S)-3-Hydroxy-2-methylbutyryl-CoA | cytosol | 4.2.1.17 | WP_081639609.1 or WP_081639627.1 | -
3 hydroxyacyl CoA dehydrogenase  2 Methylacetoacetyl CoA | Nicotinamide adenine dinucleotide + (S)-3-Hydroxy-2-methylbutyryl-CoA <-> H+ + Nicotinamide adenine dinucleotide - reduced + 2-Methyl-3-acetoacetyl-CoA | cytosol | 1.1.1.35 | - | -
2-Methylacetyl-CoA thiolase | Coenzyme A + 2-Methyl-3-acetoacetyl-CoA -> Acetyl-CoA + Propanoyl-CoA | cytosol | 2.3.1.9 | - | -
2-oxoisovalerate dehydrogenase (acylating; 4-methyl-2-oxopentaoate) | 4-Methyl-2-oxopentanoate + Coenzyme A + Nicotinamide adenine dinucleotide -> CO2 + Nicotinamide adenine dinucleotide - reduced + Isovaleryl-CoA | cytosol | 1.2.1.25 | WP_022696943.1 and WP_022696945.1 and WP_022696947.1 and WP_027068246.1 | -
2-oxoisovalerate dehydrogenase (acylating; 3-methyl-2-oxobutanoate) | 3-Methyl-2-oxobutanoate + Coenzyme A + Nicotinamide adenine dinucleotide -> CO2 + Nicotinamide adenine dinucleotide - reduced + Isobutyryl-CoA | cytosol | 1.2.1.25 | WP_022696943.1 and WP_022696945.1 and WP_022696947.1 and WP_027068246.1 | -
2-oxoisovalerate dehydrogenase (acylating; 3-methyl-2-oxopentanoate) | (S)-3-Methyl-2-oxopentanoate + Coenzyme A + Nicotinamide adenine dinucleotide -> CO2 + Nicotinamide adenine dinucleotide - reduced + 2-Methylbutanoyl-CoA | cytosol | 1.2.1.25 | WP_022696943.1 and WP_022696945.1 and WP_022696947.1 and WP_027068246.1 | -

Subsystem: Valine, leucine and isoleucine degradation